Heparan sulfate biosynthesis in Gallus gallus

Class: Glycan metabolism. Proteins placed by automatic annotation (unreviewed entries).

Member: protein xylosyltransferase (EC 2.4.2.26). Genes: XYLT2 (Q6IVU8), XYLT1 (Q6IVU9)
  L-seryl-[protein] + UDP-alpha-D-xylose = 3-O-(beta-D-xylosyl)-L-seryl-[protein] + UDP + H(+) [RHEA:50192]
